One subsystem of AGORA2 Streptococcus agalactiae ERR2221321, a genome-scale metabolic model of Streptococcus agalactiae ERR2221321, version 2.01: 10 reactions and 7 genes.

1. DCMP Deaminase, EC 3.5.4.12
   dCMP + H2O + H+ <=> dUMP + Ammonium  (cytosol)
   Genes: ERR2221321.contigs.RAST.CDS.1401
   Rhea 22927; KEGG R01663; MetaNetX MNXR97185

2. 5-Nucleotidase (dUMP), EC 3.1.3.5, 3.1.3.89
   dUMP + H2O => Deoxyuridine + phosphate  (cytosol)
   Genes: ERR2221321.contigs.RAST.CDS.2107
   Rhea 29358; KEGG R02102; MetaNetX MNXR102028

3. DUTP Diphosphatase, EC 3.6.1.-, 3.6.1.23, 3.6.1.9
   dUTP + H2O => dUMP + H+ + Diphosphate  (cytosol)
   Genes: ERR2221321.contigs.RAST.CDS.690
   Rhea 10251; KEGG R02100; MetaNetX MNXR97822

4. 5-Nucleotidase (UMP), EC 3.1.3.5
   H2O + UMP => phosphate + Uridine  (cytosol)
   Genes: ERR2221321.contigs.RAST.CDS.2107
   Rhea 29362; KEGG R00963; MetaNetX MNXR102032

5. Pyrimidine-Nucleoside Phosphorylase (Uracil), EC 2.4.2.2, 2.4.2.3
   phosphate + Uridine <=> alpha-D-Ribose 1-phosphate + uracil  (cytosol)
   Genes: ERR2221321.contigs.RAST.CDS.68 or ERR2221321.contigs.RAST.CDS.138
   Rhea 24391; KEGG R01876; MetaNetX MNXR103377

6. 5-Nucleotidase (dCMP), EC 3.1.3.5, 3.1.3.89
   dCMP + H2O => Deoxycytidine + phosphate  (cytosol)
   Genes: ERR2221321.contigs.RAST.CDS.2107
   Rhea 29366; KEGG R01664; MetaNetX MNXR102033

7. Deoxycytidine Deaminase, EC 3.5.4.5
   Deoxycytidine + H2O + H+ => Deoxyuridine + Ammonium  (cytosol)
   Genes: ERR2221321.contigs.RAST.CDS.1751 or ERR2221321.contigs.RAST.CDS.2197
   Rhea 13436; KEGG R02485; MetaNetX MNXR97207

8. 5-Nucleotidase (CMP), EC 3.1.3.5, 3.1.3.91
   CMP + H2O => Cytidine + phosphate  (cytosol)
   Genes: ERR2221321.contigs.RAST.CDS.2107
   Rhea 29370; KEGG R00511; MetaNetX MNXR102034

9. Cytidine Deaminase, EC 3.5.4.5
   Cytidine + H2O + H+ => Ammonium + Uridine  (cytosol)
   Genes: ERR2221321.contigs.RAST.CDS.2197 or ERR2221321.contigs.RAST.CDS.1751
   Rhea 16072; KEGG R01878; MetaNetX MNXR97039

10. 5-Nucleotidase (dTMP), EC 3.1.3.35, 3.1.3.5, 3.1.3.89
   dTMP + H2O => phosphate + Thymidine  (cytosol)
   Genes: ERR2221321.contigs.RAST.CDS.2107
   Rhea 11083; KEGG R01569; MetaNetX MNXR102035

Genes: ERR2221321.contigs.RAST.CDS.2197, ERR2221321.contigs.RAST.CDS.1751, ERR2221321.contigs.RAST.CDS.1401, ERR2221321.contigs.RAST.CDS.690, ERR2221321.contigs.RAST.CDS.2107, ERR2221321.contigs.RAST.CDS.68, ERR2221321.contigs.RAST.CDS.138

Subsystem: Pyrimidine catabolism